Flp/Tad pili in Raineyella fluvialis CBA3103

Genome GCF_009646095.1 (Actinomycetota); 7 of 12 orthologous groups present.

- CpaB, Flp/Tad pilus assembly protein CpaB/RcpC (COG3745): Rai3103_RS10420 (WP_194793093.1, 230 aa), Rai3103_RS12205 (WP_194793119.1, 226 aa)
- CpaE, Flp/Tad pilus assembly ATPase CpaE/TadZ, contains N-terminal REC/TadZ_N domain (COG4963): Rai3103_RS03165 (WP_153571361.1, 401 aa), Rai3103_RS06240 (WP_153571859.1, 244 aa), Rai3103_RS12210 (WP_153572826.1, 395 aa)
- CpaF, Flp/Tad pilus assembly ATPase CpaF/TadA (COG4962): Rai3103_RS03160 (WP_153571360.1, 382 aa), Rai3103_RS06245 (WP_153571860.1, 488 aa), Rai3103_RS12215 (WP_153572827.1, 427 aa)
- Flp, Flp/Tad pilus pilin protein Flp (COG3847): Rai3103_RS12190 (WP_228488892.1, 69 aa)
- TadB, Flp/Tad pilus assembly platform protein TadB (COG4965): Rai3103_RS03155 (WP_153571359.1, 220 aa), Rai3103_RS06250 (WP_228489223.1, 293 aa), Rai3103_RS06255 (WP_153571861.1, 306 aa), Rai3103_RS12220 (WP_153572828.1, 314 aa)
- TadC, Flp/Tad pilus assembly platform protein TadC (COG2064): Rai3103_RS03150 (WP_153571358.1, 259 aa), Rai3103_RS12225 (WP_153572829.1, 298 aa)
- TadE, Flp/Tad pilus assembly protein TadE/TadG (TadG includes C-terminal von Willebrand factor A (vWFA) domain) (COG4961): Rai3103_RS12195 (WP_153572823.1, 130 aa), Rai3103_RS12200 (WP_153572824.1, 345 aa)
Not found in this genome: CpaA (COG4960), CpaC (COG4964), RcpB (COG6008), TadD (COG5010), TadF (COG6007)
